A KEGG organism pathway
Organism: Corynebacterium choanae (Prokaryotes > Bacteria > Actinomycetota > Corynebacterium)
Projected from a reference pathway through KEGG orthologs, so not all of it need apply to this organism.

Reactions:
  di-trans,poly-cis-Undecaprenyl diphosphate => di-trans,poly-cis-Undecaprenyl phosphate. di-trans,poly-cis-Undecaprenyl diphosphate + H2O <=> di-trans,poly-cis-Undecaprenyl phosphate + Orthophosphate (R05627, EC 3.6.1.27). Catalysed by undecaprenyl-diphosphatase: uppP (CCHOA_05895).
  UDP-N-acetyl-D-glucosamine + di-trans,poly-cis-Undecaprenyl phosphate => N-Acetyl-alpha-D-glucosaminyl-diphospho-ditrans,octacis-undecaprenol. UDP-N-acetyl-D-glucosamine + di-trans,poly-cis-Undecaprenyl phosphate <=> N-Acetyl-alpha-D-glucosaminyl-diphospho-ditrans,octacis-undecaprenol + UMP (R12859, EC 2.7.8.33). Catalysed by UDP-GlcNAc:undecaprenyl-phosphate/decaprenyl-phosphate GlcNAc-1-phosphate transferase: wecA (CCHOA_04565).

This pathway is Teichoic acid biosynthesis - Corynebacterium choanae.
KEGG pathway ccho00552
Class: Metabolism > Glycan biosynthesis and metabolism
